AMP biosynthesis via salvage pathway in Sphingomonas taxi

Class: Purine metabolism. Proteins placed by automatic annotation (unreviewed entries).

Sub-pathway: AMP from ADP
Step 1 of 1: adenylate kinase (EC 2.7.4.3). Genes: adk (MC45_11745, A0A097EH94)
  AMP + ATP = 2 ADP [RHEA:12973]

Sub-pathway: AMP from adenine
Step 1 of 1: adenine phosphoribosyltransferase (EC 2.4.2.7). Genes: apt (MC45_09030, A0A097EFY2)
  AMP + diphosphate = 5-phospho-alpha-D-ribose 1-diphosphate + adenine [RHEA:16609]
